One subsystem of EMBL GEMs Clostridium caminithermale DSM 15212, a genome-scale metabolic model of Clostridium caminithermale DSM 15212: 29 reactions and 24 genes.
The model file names no subsystems; reactions are grouped by the subsystem or pathway that their identifiers have in BiGG, VMH, KEGG or MetaCyc, so a group may be only a fragment of its pathway.

- Acetoacetate [extracellular space] + H+ [extracellular space] <-> Acetoacetate [cytosol] + H+ [cytosol]. Acetoacetate transport via proton symport, encoded by WP_073150285.1.
- Acetaldehyde [extracellular space] <-> Acetaldehyde [cytosol]. Acetaldehyde reversible transport, spontaneous (no gene).
- L-Alanine [extracellular space] + H+ [extracellular space] <-> L-Alanine [cytosol] + H+ [cytosol]. L alanine reversible transport via proton symport, encoded by WP_073151484.1 or WP_073151670.1.
- L-Alanine [extracellular space] + Sodium [extracellular space] -> L-Alanine [cytosol] + Sodium [cytosol]. Alanine-Sodium symporter, encoded by WP_073151484.1.
- Butyrate (n-C4:0) [extracellular space] + H+ [extracellular space] <-> Butyrate (n-C4:0) [cytosol] + H+ [cytosol]. Butyrate transport via proton symport, reversible, encoded by WP_073150285.1.
- Benzoate [extracellular space] <-> Benzoate [cytosol]. Benzoate transport (diffusion), spontaneous (no gene).
- 1,5-Diaminopentane [cytosol] + H+ [extracellular space] + L-Lysine [extracellular space] -> H+ [cytosol] + L-Lysine [cytosol] + 1,5-Diaminopentane [extracellular space]. Lysine/Cadaverine antiporter, no gene assigned.
- CO2 [extracellular space] <-> CO2 [cytosol]. CO2 transporter via diffusion, spontaneous (no gene).
- ATP [cytosol] + H2O [cytosol] + Deoxyribose [extracellular space] -> ADP [cytosol] + H+ [cytosol] + Phosphate [cytosol] + Deoxyribose [cytosol]. Deoxyribose transport via ABC system, no gene assigned.
- Glycolate [extracellular space] + H+ [extracellular space] <-> Glycolate [cytosol] + H+ [cytosol]. Glycolate transport via proton symport, reversible, no gene assigned.
- Glycine [extracellular space] + H+ [extracellular space] <-> Glycine [cytosol] + H+ [cytosol]. Glycine reversible transport via proton symport, encoded by WP_073151484.1.
- Guanine [extracellular space] + H+ [extracellular space] -> Guanine [cytosol] + H+ [cytosol]. Guanine reversible transport via proton symport, encoded by WP_073150814.1.
- H2O [extracellular space] <-> H2O [cytosol]. H2O transport via diffusion, spontaneous (no gene).
- Hydrogen sulfide [extracellular space] <-> Hydrogen sulfide [cytosol]. H2St, spontaneous (no gene).
- H+ [extracellular space] + Hypoxanthine [extracellular space] -> H+ [cytosol] + Hypoxanthine [cytosol]. Hypoxanthine reversible transport via proton symport, encoded by WP_073150814.1.
- H+ [extracellular space] + Potassium [extracellular space] -> H+ [cytosol] + Potassium [cytosol]. Potassium reversible transport  via proton symport, encoded by WP_073150132.1 or (WP_073150132.1 and WP_073150135.1).
- Sodium [cytosol] + H+ [extracellular space] -> H+ [cytosol] + Sodium [extracellular space]. Sodium proton antiporter  HNA is 11, encoded by WP_073148028.1 or WP_073148433.1 or WP_073149326.1 or WP_073149335.1 or WP_073149337.1 or WP_073149339.1 or WP_073149387.1 or WP_073150979.1 or WP_073152346.1 or WP_084111906.1.
- Ammonium [extracellular space] <-> Ammonium [cytosol]. Ammonia reversible transport, spontaneous (no gene).
- Nitric oxide [extracellular space] <-> Nitric oxide [cytosol]. NO transport (diffusion), no gene assigned.
- O2 [extracellular space] <-> O2 [cytosol]. O2 transport  diffusion, spontaneous (no gene).
- Sodium [extracellular space] + (R)-Pantothenate [extracellular space] <-> Sodium [cytosol] + (R)-Pantothenate [cytosol]. Pantothenate sodium symporter, encoded by WP_073150296.1.
- H+ [extracellular space] + L-Proline [extracellular space] <-> H+ [cytosol] + L-Proline [cytosol]. L proline reversible transport via proton symport, encoded by WP_073147290.1 or WP_073149113.1.
- Sodium [extracellular space] + L-Proline [extracellular space] -> Sodium [cytosol] + L-Proline [cytosol]. Na+/Proline-L symporter, encoded by WP_084111757.1.
- Ornithine [cytosol] + Putrescine [extracellular space] <-> Putrescine [cytosol] + Ornithine [extracellular space]. Putrescine/ornithine antiporter, encoded by WP_073146575.1.
- Sodium [extracellular space] + L-Serine [extracellular space] -> Sodium [cytosol] + L-Serine [cytosol]. L-serine via sodium symport, encoded by WP_073151452.1.
- Spermidine [cytosol] + H+ [extracellular space] -> H+ [cytosol] + Spermidine [extracellular space]. Spermidine transport out via proton antiport, encoded by WP_084112034.1.
- Sodium [extracellular space] + L-Threonine [extracellular space] -> Sodium [cytosol] + L-Threonine [cytosol]. L-threonine  via sodium symport, encoded by WP_073151452.1.
- Uracil [extracellular space] <-> Uracil [cytosol]. Uracil transport via facilated diffusion, encoded by WP_073147318.1.
- Urea [extracellular space] <-> Urea [cytosol]. Urea transport via facilitate diffusion, no gene assigned.

Genes: WP_073150285.1, WP_073151484.1, WP_073151670.1, WP_073150814.1, WP_073150132.1, WP_073150135.1, WP_073148028.1, WP_073148433.1, WP_073149326.1, WP_073149335.1, WP_073149337.1, WP_073149339.1, WP_073149387.1, WP_073150979.1, WP_073152346.1, WP_084111906.1, WP_073150296.1, WP_073147290.1, WP_073149113.1, WP_084111757.1, WP_073146575.1, WP_073151452.1, WP_084112034.1, WP_073147318.1

Subsystem: Transport, extracellular